Type VI secretion system in Candidatus Cytomitobacter primus

Genome GCF_951805245.1 (Alphaproteobacteria); 10 of 25 orthologous groups present.

- TssA, Type VI secretion system cap component TssA/VasJ/EvfE, contains ImpA_N domain (COG3515): QQM06_RS00755 (WP_148971894.1, 290 aa)
- TssB, Type VI secretion system sheath component TssB/VipA/Hcp2 (COG3516): QQM06_RS02540 (WP_148971570.1, 656 aa)
- TssC, Type VI secretion system sheath component TssC/VipB (COG3517): QQM06_RS02540 (WP_148971570.1, 656 aa)
- TssE, Type VI secretion system baseplate component TssE (COG3518): QQM06_RS00570 (WP_148971930.1, 124 aa)
- TssF, Type VI secretion system baseplate component TssF/VasA (COG3519): QQM06_RS02515 (WP_187440056.1, 581 aa)
- TssG, Type VI secretion system baseplate component TssG (COG3520): QQM06_RS02520 (WP_148971574.1, 339 aa)
- TssI, Type VI secretion system spike component VgrG/TssI (COG3501): QQM06_RS00690 (WP_148971908.1, 998 aa)
- TssK, Type VI secretion system baseplate component TssK/ImpJ/VasE (COG3522): QQM06_RS00245 (WP_148971478.1, 430 aa)
- TssL, Type VI secretion system membrane component TssL/VasF/DotU (COG3455): QQM06_RS00765 (WP_148971892.1, 244 aa)
- TssM, Type VI secretion system membrane component TssM/ImcF/VasK (COG3523): QQM06_RS00760 (WP_187440028.1, 1264 aa)
Not found in this genome: TssD (COG3157), TssJ (COG3521), TssN (COG6047), TssO (COG6048), Fha1 (COG3456), PAAR (COG4104), TagF (COG3913), TagJ (COG4455), TagO (COG6040), Tai4 (COG6045), Tsi6 (COG6042), Tsi6 (COG6043), TsiV (COG6046), Tae4 (COG6044), VasL (COG6041)
